A KEGG organism pathway
Organism: Calditerrivibrio nitroreducens (Prokaryotes > Bacteria > Deferribacterota > Calditerrivibrio)
Projected from a reference pathway through KEGG orthologs, so not all of it need apply to this organism.

Reactions
- 3-Amino-2-oxopropyl phosphate => Pyridoxine phosphate. 3-Amino-2-oxopropyl phosphate + 1-Deoxy-D-xylulose 5-phosphate <=> Pyridoxine phosphate + Orthophosphate + 2 H2O (R05838, EC 2.6.99.2). Catalysed by pyridoxine 5-phosphate synthase: Calni_1440.
- O-Phospho-4-hydroxy-L-threonine => 4-Hydroxy-L-threonine. O-Phospho-4-hydroxy-L-threonine + H2O <=> 4-Hydroxy-L-threonine + Orthophosphate (R05086, EC 4.2.3.1). Catalysed by threonine synthase: Calni_1238.

Name of this pathway: Vitamin B6 metabolism - Calditerrivibrio nitroreducens
KEGG pathway cni00750
Class: Metabolism > Metabolism of cofactors and vitamins
